Pathway: RNA degradation - Methanothermobacter sp. THM-1
KEGG pathway mthm03018
Organism: Methanothermobacter sp. THM-1 (Prokaryotes > Archaea > Methanobacteriota > Methanothermobacter)
Projected from a reference pathway through KEGG orthologs, so not all of it need apply to this organism.
Class: Genetic Information Processing > Folding, sorting and degradation

Genes
  FZP57_08360: RNA-binding protein [K07573]
  FZP57_05030: exosome complex protein Rrp4 [K03679]
  FZP57_05020: exosome complex protein Rrp42 [K12589]
  FZP57_05025: exosome complex exonuclease Rrp41 [K11600]
  eno (FZP57_02355): phosphopyruvate hydratase [K01689; EC 4.2.1.11]
  FZP57_02925: DEAD/DEAH box helicase [K05592; EC 5.6.2.7]
  FZP57_02385: RNase J family beta-CASP ribonuclease [K12574; EC 3.1.-.-]
  FZP57_06115: ribonuclease J [K12574; EC 3.1.-.-]
  dnaK (FZP57_08220): molecular chaperone DnaK [K04043]
